L-lysine degradation via saccharopine pathway in Muricoccus roseus

Class: Amino-acid degradation. Proteins placed by automatic annotation (unreviewed entries).

Sub-pathway: glutaryl-CoA from L-lysine
Step 6 of 6: dihydrolipoyllysine-residue succinyltransferase (EC 2.3.1.61). Genes: SAMN02745194_01859 (A0A1M6GYT2)
  N(6)-[(R)-dihydrolipoyl]-L-lysyl-[protein] + succinyl-CoA = N(6)-[(R)-S(8)-succinyldihydrolipoyl]-L-lysyl-[protein] + CoA [RHEA:15213]
